# Circadian rhythm - Papio anubis (olive baboon)
KEGG pathway panu04710
Organism: Papio anubis (olive baboon) (Eukaryotes > Animals > Mammals > Primates)
The steps and any description are KEGG's general ones. This genome's genes are matched to them by orthology.
Class: Organismal Systems > Environmental adaptation

Circadian rhythm is an internal biological clock, which enables to sustain an approximately 24-hour rhythm in the absence of environmental cues. In mammals, the circadian clock mechanism consists of cell-autonomous transcription-translation feedback loops that drive rhythmic, 24-hour expression patterns of core clock components. The first negative feedback loop is a rhythmic transcription of period genes (PER1, PER2, and PER3) and chryptochrome genes (CRY1 and CRY2). PER and CRY proteins form a heterodimer, which acts on the CLOCK/BMAL1 heterodimer to repress its own transcription. PER and CRY proteins are phosphorylated by casein kinase epsilon (CKIepsilon), which leads to degradation and restarting of the cycle. The second loop is a positive feedback loop driven by the CLOCK/BMAL1 heterodimer, which initiates transcription of target genes containing E-box cis-regulatory enhancer sequences.

Interactions and regulation (reference wiring, genes placed by orthology)
* Key: -> activation, -| inhibition, => induced expression, =| repressed expression, --- binding, -+- dissociation, ..> indirect effect, -/- lost interaction, ... state change.
* RORA group (RORA, RORB, RORC, 116273116 [NR1F1]) is linked to NFIL3, BMAL1 and CRY1/CRY2 (relation type not given)
* NR1D1/NR1D2 is linked to NFIL3, BMAL1 and CRY1/CRY2 (relation type not given)
* NFIL3 is linked to RORA group, NR1D1/NR1D2 and PER1/PER2/PER3 (relation type not given)
* BHLHE41/101017675 [BHLHB2]/116273524 [BHLHB2] is linked to BMAL1 (relation type not given)
* DBP is linked to RORA group, NR1D1/NR1D2 and PER1/PER2/PER3 (relation type not given)
* The complex of CRY1/CRY2 + PER2 + CSNK1D/101001218 [CSNK1E] is linked to the complex of BMAL1 + CLOCK/NPAS2 (relation type not given)
* The complex of BMAL1 + CLOCK/NPAS2 is linked to CRY1/CRY2, PER1/PER2/PER3, BHLHE41/101017675 [BHLHB2]/116273524 [BHLHB2], DBP and NR1D1/NR1D2 (relation type not given)
* CSNK1D/101001218 [CSNK1E] is linked to PER1/PER2/PER3 (relation type not given)
* The complex of RBX1/CUL1/SKP1 + BTRC/FBXW11 is linked to PER1/PER2/PER3 (relation type not given)
* The complex of RBX1/CUL1/SKP1 + FBXL21P is linked to CRY1/CRY2 (relation type not given)
* FBXL21P is linked to FBXL3 (relation type not given)
* The complex of RBX1/CUL1/SKP1 + FBXL3 is linked to CRY1/CRY2 (relation type not given)
* PRKAA2 group (PRKAA2, PRKAA1, PRKAB1, PRKAB2, PRKAG3, PRKAG2, PRKAG1) is linked to CRY1/CRY2 (relation type not given)

Genes
* CLOCK (101017477): circadian locomoter output cycles protein kaput isoform X1 [K02223; EC 2.3.1.48]
* CRY1 (101001225): cryptochrome [K02295]
* CRY2 (101011845): cryptochrome [K02295]
* BMAL1 (101025568): aryl hydrocarbon receptor nuclear translocator-like protein 1 [K02296]
* PER2 (101001232): period circadian protein homolog 2 isoform X2 [K02633]
* SKP1 (101022453): S-phase kinase-associated protein 1 [K03094]
* CUL1 (101000243): cullin-1 [K03347]
* BTRC (101010993): F-box/WD repeat-containing protein 1A isoform X7 [K03362]
* FBXW11 (101025156): F-box/WD repeat-containing protein 11 isoform X1 [K03362]
* NR1D1 (101017222): nuclear receptor subfamily 1 group D member 1 [K03728]
* 101017675: class E basic helix-loop-helix protein 40 [K03729]
* 116273524: class E basic helix-loop-helix protein 40 [K03729]
* BHLHE41 (100997722): class B basic helix-loop-helix protein 3 [K03730]
* RBX1 (101025661): E3 ubiquitin-protein ligase RBX1 isoform X1 [K03868; EC 2.3.2.32]
* PRKAA2 (101005652): 5'-AMP-activated protein kinase catalytic subunit alpha-2 [K07198; EC 2.7.11.31]
* PRKAA1 (101013448): 5'-AMP-activated protein kinase catalytic subunit alpha-1 isoform X1 [K07198; EC 2.7.11.31]
* PRKAB1 (101002160): 5'-AMP-activated protein kinase subunit beta-1 isoform X1 [K07199]
* PRKAB2 (101013013): 5'-AMP-activated protein kinase subunit beta-2 isoform X1 [K07199]
* PRKAG3 (100997156): 5'-AMP-activated protein kinase subunit gamma-3 isoform X1 [K07200]
* PRKAG2 (101006845): 5'-AMP-activated protein kinase subunit gamma-2 isoform X8 [K07200]
* PRKAG1 (101014322): 5'-AMP-activated protein kinase subunit gamma-1 isoform X1 [K07200]
* NR1D2 (101006143): nuclear receptor subfamily 1 group D member 2 [K08531]
* RORA (101002940): nuclear receptor ROR-alpha isoform X2 [K08532]
* 116273116: nuclear receptor ROR-alpha-like isoform X1 [K08532]
* RORB (101012575): RAR-related orphan receptor beta [K08533]
* RORC (101010902): nuclear receptor ROR-gamma isoform X1 [K08534]
* CSNK1D (101016401): casein kinase I isoform X1 [K08959; EC 2.7.11.1]
* 101001218: casein kinase I isoform X2 [K08960; EC 2.7.11.1]
* NPAS2 (101025212): neuronal PAS domain-containing protein 2 [K09026]
* DBP (101012829): albumin D box-binding protein [K09056]
* NFIL3 (101027002): nuclear factor, interleukin 3 regulated [K09059]
* FBXL3 (101009403): F-box and leucine-rich repeat protein 3 [K10269]
* FBXL21P (101003273): F-box and leucine-rich repeat protein 21 [K10287]
* PER1 (101017574): period circadian protein homolog 1 isoform X1 [K21944]
* PER3 (101017174): period circadian protein homolog 3 isoform X1 [K21945]
